Reactions with no subsystem in Tetrapisispora phaffii (part 2 of 16)
Subsystem of ecModel (Yeast-Species-GEMs, ec_Tetrapisispora_phaffii_GEM), a genome-scale metabolic model of Tetrapisispora phaffii. It holds 3284 reactions and 586 genes.

251. alcohol acetyltransferase (isobutyl alcohol), EC 2.3.1.84
   acetyl-CoA + isobutanol => coenzyme A + isobutyl acetate  (cytoplasm)
   Genes: ATF2 [G8BU29_TETPH] or ATF1 [YOR377W]

252. isobutyl acetate-hydrolyzing esterase, EC 3.1.-.-
   H2O + isobutyl acetate => acetate + H+ + isobutanol  (cytoplasm)
   Genes: IAH1 [G8BTN0_TETPH]

253. isobutyl alcohol transport
   isobutanol [cytoplasm] => isobutanol [extracellular]

254. isobutyl alcohol transport (reversible)
   isobutanol [extracellular] => isobutanol [cytoplasm]

255. isobutyl alcohol transport
   isobutanol [cytoplasm] => isobutanol [mitochondrion]

256. isobutyl alcohol transport (reversible)
   isobutanol [mitochondrion] => isobutanol [cytoplasm]

257. isobutyl acetate transport
   isobutyl acetate [cytoplasm] => isobutyl acetate [extracellular]

258. alcohol acetyltransferase (phenylethanol alcohol), EC 2.3.1.84
   2-phenylethanol + acetyl-CoA => coenzyme A + phenethyl acetate  (cytoplasm)
   Genes: ATF2 [G8BU29_TETPH] or ATF1 [YOR377W]

259. phenethyl acetate transport
   phenethyl acetate [cytoplasm] => phenethyl acetate [extracellular]

260. serine O-acetyltransferase
   acetyl-CoA + L-serine => coenzyme A + O-acetyl-L-serine  (cytoplasm)
   Genes: (NAT1 [G8C0V1_TETPH] and NAT2 [G8BZI1_TETPH] and ARD1 [G8BZ23_TETPH]) or (NAT1 [G8C0V1_TETPH] and NAT2 [G8BZI1_TETPH])

261. acetyl-CoA transport
   acetyl-CoA [cytoplasm] => acetyl-CoA [nucleus]

262. acetyl-CoA transport (reversible)
   acetyl-CoA [nucleus] => acetyl-CoA [cytoplasm]

263. diamine transaminase
   acetyl-CoA + spermine => coenzyme A + H+ + N(1)-acetylspermine  (cytoplasm)
   Genes: PAA1 [G8BRQ3_TETPH]

264. spermidine acetyltransferase
   acetyl-CoA + spermidine => coenzyme A + H+ + N(1)-acetylspermidine  (cytoplasm)

265. D-amino-acid N-acetyltransferase HPA3 (DNT) (EC 2.3.1.36) (EC 2.3.1.48) (Histone and other protein acetyltransferase 3)
   acetyl-CoA + [protein]-L-lysine => coenzyme A + H+ + [protein]-N(6)-acetyl-L-lysine  (cytoplasm)
   Genes: HPA3 [YEL066W]

266. D-amino-acid N-acetyltransferase HPA3 (DNT) (EC 2.3.1.36) (EC 2.3.1.48) (Histone and other protein acetyltransferase 3) (reversible)
   coenzyme A + H+ + [protein]-N(6)-acetyl-L-lysine => acetyl-CoA + [protein]-L-lysine  (cytoplasm)
   Genes: HPA3 [YEL066W]

267. Acetylcysteine transport via proton symport (reversible)
   H+ [cytoplasm] + N-acetyl-L-cysteine [cytoplasm] => H+ [extracellular] + N-acetyl-L-cysteine [extracellular]

268. Acetylcysteine transport via proton symport
   H+ [extracellular] + N-acetyl-L-cysteine [extracellular] => H+ [cytoplasm] + N-acetyl-L-cysteine [cytoplasm]

269. MNXR97026, EC 3.6.3.21
   ATP [cytoplasm] + H2O [cytoplasm] + L-cysteine [extracellular] => ADP [cytoplasm] + H+ [cytoplasm] + L-cysteine [cytoplasm] + phosphate [cytoplasm]
   Genes: STE6 [G8C1G0_TETPH]

270. Cys-Gly metallodipeptidase DUG1 (EC 3.4.13.-) (Deficient in utilization of glutathione protein 1) (GSH degradosomal complex subunit DUG1) (reversible)
   L-glycine + S-Substituted L-cysteine => H2O + R-S-Cysteinylglycine  (cytoplasm)
   Genes: DUG1 [G8C177_TETPH]

271. Cys-Gly metallodipeptidase DUG1 (EC 3.4.13.-) (Deficient in utilization of glutathione protein 1) (GSH degradosomal complex subunit DUG1)
   H2O + R-S-Cysteinylglycine => L-glycine + S-Substituted L-cysteine  (cytoplasm)
   Genes: DUG1 [G8C177_TETPH]

272. L-cysteinylglycine transport
   H+ [cytoplasm] + L-cysteinylglycine [cytoplasm] => H+ [mitochondrion] + L-cysteinylglycine [mitochondrion]

273. L-cysteinylglycine transport (reversible)
   H+ [mitochondrion] + L-cysteinylglycine [mitochondrion] => H+ [cytoplasm] + L-cysteinylglycine [cytoplasm]

274. nicotinamide N-methyltransferase (No1)
   nicotinamide + S-adenosyl-L-methionine + 3.9683e-05 prot_G8BZB5 => 1-methylnicotinamide + S-adenosyl-L-homocysteine  (cytoplasm)
   Genes: NNT1 [G8BZB5_TETPH]

275. S-adenosyl-L-homocysteine transport
   S-adenosyl-L-homocysteine [cytoplasm] => S-adenosyl-L-homocysteine [mitochondrion]

276. S-adenosyl-L-homocysteine transport (reversible)
   S-adenosyl-L-homocysteine [mitochondrion] => S-adenosyl-L-homocysteine [cytoplasm]

277. S-adenosyl-L-homocysteine transport, cytoplasm-ER membrane
   S-adenosyl-L-homocysteine [cytoplasm] => S-adenosyl-L-homocysteine [endoplasmic reticulum membrane]

278. S-adenosyl-L-homocysteine transport, cytoplasm-ER membrane (reversible)
   S-adenosyl-L-homocysteine [endoplasmic reticulum membrane] => S-adenosyl-L-homocysteine [cytoplasm]

279. Cytochrome c lysine N-methyltransferase 1 (EC 2.1.1.59) (reversible)
   H+ + S-adenosyl-L-homocysteine + [cytochrome c]-N6-methyl-L-lysine => S-adenosyl-L-methionine + [cytochrome c]-L-lysine  (cytoplasm)
   Genes: CTM1 [G8BTP7_TETPH]

280. 3-isopropylmalate 3-methyltransferase, EC 2.1.1.145
   (2R,3S)-3-isopropylmalate + S-adenosyl-L-methionine => 3-hydroxy-2-isopropyl-4-methoxy-4-oxobutanoate + S-adenosyl-L-homocysteine  (cytoplasm)
   Genes: TMT1 [G8BMZ5_TETPH]

281. S-Adenosyl-L-methionine:protein-C-terminal-S-farnesyl-L-cysteine O-methyltransferase (reversible) (No1)
   S-adenosyl-L-homocysteine + Protein C-terminal S-farnesyl-L-cysteine methyl ester + 0.00022222 prot_G8BTR7 => S-adenosyl-L-methionine + Protein C-terminal S-farnesyl-L-cysteine  (cytoplasm)
   Genes: STE14 [G8BTR7_TETPH]

282. diphthine synthase, EC 2.1.1.314
   2-(3-amino-3-carboxypropyl)-L-histidine + S-adenosyl-L-methionine => 2-[3-carboxy-3-(methylammonio)propyl]-L-histidine + H+ + S-adenosyl-L-homocysteine  (cytoplasm)
   Genes: DPH5 [G8BPU7_TETPH]

283. hnRNP arginine N-methyltransferase, EC 2.1.1.-
   L-histidine + S-adenosyl-L-methionine => H+ + N(pros)-methyl-L-histidine + S-adenosyl-L-homocysteine  (cytoplasm)
   Genes: HMT1 [G8BNL2_TETPH]

284. trans-aconitate 3-methyltransferase, EC 2.1.1.145
   S-adenosyl-L-methionine + trans-aconitate => (2E)-3-(methoxycarbonyl)pent-2-enedioic acid + S-adenosyl-L-homocysteine  (cytoplasm)
   Genes: TMT1 [G8BMZ5_TETPH]

285. S-adenosyl-L-methionine transport
   S-adenosyl-L-methionine [cytoplasm] => S-adenosyl-L-methionine [mitochondrion]
   Genes: PET8 [G8BPW2_TETPH]

286. S-adenosyl-L-methionine transport (reversible)
   S-adenosyl-L-methionine [mitochondrion] => S-adenosyl-L-methionine [cytoplasm]
   Genes: PET8 [G8BPW2_TETPH]

287. cholestenol delta-isomerase, lumped reaction
   oxygen + S-adenosyl-L-methionine + zymosterol => ergosta-5,7,22,24(28)-tetraen-3beta-ol + H+ + 2 H2O + S-adenosyl-L-homocysteine  (cytoplasm)

288. ergosta-5,6,22,24,(28)-tetraen-3beta-ol transport
   ergosta-5,7,22,24(28)-tetraen-3beta-ol [cytoplasm] => ergosta-5,7,22,24(28)-tetraen-3beta-ol [endoplasmic reticulum]

289. ergosta-5,6,22,24,(28)-tetraen-3beta-ol transport (reversible)
   ergosta-5,7,22,24(28)-tetraen-3beta-ol [endoplasmic reticulum] => ergosta-5,7,22,24(28)-tetraen-3beta-ol [cytoplasm]

290. ergosta-5,7,22,24(28)-tetraen-3beta-ol transport (reversible)
   ergosta-5,7,22,24(28)-tetraen-3beta-ol [cytoplasm] => ergosta-5,7,22,24(28)-tetraen-3beta-ol [extracellular]

291. ergosta-5,7,22,24(28)-tetraen-3beta-ol transport
   ergosta-5,7,22,24(28)-tetraen-3beta-ol [extracellular] => ergosta-5,7,22,24(28)-tetraen-3beta-ol [cytoplasm]

292. S-adenosyl-L-methionine transport, cytoplasm-ER membrane
   S-adenosyl-L-methionine [cytoplasm] => S-adenosyl-L-methionine [endoplasmic reticulum membrane]

293. S-adenosyl-L-methionine transport, cytoplasm-ER membrane (reversible)
   S-adenosyl-L-methionine [endoplasmic reticulum membrane] => S-adenosyl-L-methionine [cytoplasm]

294. Cytochrome c lysine N-methyltransferase 1 (EC 2.1.1.59)
   S-adenosyl-L-methionine + [cytochrome c]-L-lysine => H+ + S-adenosyl-L-homocysteine + [cytochrome c]-N6-methyl-L-lysine  (cytoplasm)
   Genes: CTM1 [G8BTP7_TETPH]

295. S-adenosyl-L-methionine transport
   S-adenosyl-L-methionine [cytoplasm] => S-adenosyl-L-methionine [nucleus]

296. S-adenosyl-L-methionine transport (reversible)
   S-adenosyl-L-methionine [nucleus] => S-adenosyl-L-methionine [cytoplasm]

297. S-Adenosyl-L-methionine:protein-C-terminal-S-farnesyl-L-cysteine O-methyltransferase (No1)
   S-adenosyl-L-methionine + Protein C-terminal S-farnesyl-L-cysteine + 0.00022222 prot_G8BTR7 => S-adenosyl-L-homocysteine + Protein C-terminal S-farnesyl-L-cysteine methyl ester  (cytoplasm)
   Genes: STE14 [G8BTR7_TETPH]

298. S-Adenosyl-L-methionine:histone-L-lysine N6-methyltransferase (arm)
   S-adenosyl-L-methionine + L-lysine-[histone] => pmet_r_4193  (nucleus)
   Genes: SET1 [G8BXM5_TETPH] or DOT1 [G8BSS1_TETPH] or SET2 [G8BN76_TETPH]

299. S-Adenosyl-L-methionine:histone-L-lysine N6-methyltransferase (No1)
   pmet_r_4193 [nucleus] + 0.0073099 prot_G8BXM5 [cytoplasm] => H+ [nucleus] + S-adenosyl-L-homocysteine [nucleus] + N6-methyl-L-lysine-[histone] [nucleus]
   Genes: SET1 [G8BXM5_TETPH]

300. S-Adenosyl-L-methionine:histone-L-lysine N6-methyltransferase (reversible) (arm)
   H+ + S-adenosyl-L-homocysteine + N6-methyl-L-lysine-[histone] => pmet_r_4193_REV  (nucleus)
   Genes: SET1 [G8BXM5_TETPH] or DOT1 [G8BSS1_TETPH] or SET2 [G8BN76_TETPH]

301. S-Adenosyl-L-methionine:histone-L-lysine N6-methyltransferase (reversible) (No1)
   0.0073099 prot_G8BXM5 [cytoplasm] + pmet_r_4193_REV [nucleus] => S-adenosyl-L-methionine [nucleus] + L-lysine-[histone] [nucleus]
   Genes: SET1 [G8BXM5_TETPH]

302. S-Adenosyl-L-methionine:histone-L-lysine N6-methyltransferase (reversible) (No2)
   0.0073099 prot_G8BSS1 [cytoplasm] + pmet_r_4193_REV [nucleus] => S-adenosyl-L-methionine [nucleus] + L-lysine-[histone] [nucleus]
   Genes: DOT1 [G8BSS1_TETPH]

303. S-Adenosyl-L-methionine:histone-L-lysine N6-methyltransferase (reversible) (No3)
   0.0073099 prot_G8BN76 [cytoplasm] + pmet_r_4193_REV [nucleus] => S-adenosyl-L-methionine [nucleus] + L-lysine-[histone] [nucleus]
   Genes: SET2 [G8BN76_TETPH]

304. S-Adenosyl-L-methionine:histone-L-lysine N6-methyltransferase (No2)
   pmet_r_4193 [nucleus] + 0.0073099 prot_G8BSS1 [cytoplasm] => H+ [nucleus] + S-adenosyl-L-homocysteine [nucleus] + N6-methyl-L-lysine-[histone] [nucleus]
   Genes: DOT1 [G8BSS1_TETPH]

305. S-Adenosyl-L-methionine:histone-L-lysine N6-methyltransferase (No3)
   pmet_r_4193 [nucleus] + 0.0073099 prot_G8BN76 [cytoplasm] => H+ [nucleus] + S-adenosyl-L-homocysteine [nucleus] + N6-methyl-L-lysine-[histone] [nucleus]
   Genes: SET2 [G8BN76_TETPH]

306. protein N6-(octanoyl)lysine:sulfur sulfurtransferase (No1)
   2 S-adenosyl-L-methionine [mitochondrion] + Protein N6-(octanoyl)lysine [mitochondrion] + 2 Sulfur donor [mitochondrion] + 5.2312e-08 prot_G8BMR9 [cytoplasm] => 2 L-methionine [mitochondrion] + Protein N6-(lipoyl)lysine [mitochondrion] + 2 5'-Deoxyadenosine [mitochondrion]
   Genes: LIP5 [G8BMR9_TETPH]

307. methionine transport
   L-methionine [mitochondrion] => L-methionine [cytoplasm]
   Genes: GNP1 [G8BMI1_TETPH]

308. protein N6-(octanoyl)lysine:sulfur sulfurtransferase (reversible) (No1)
   2 L-methionine [mitochondrion] + Protein N6-(lipoyl)lysine [mitochondrion] + 2 5'-Deoxyadenosine [mitochondrion] + 5.2312e-08 prot_G8BMR9 [cytoplasm] => 2 S-adenosyl-L-methionine [mitochondrion] + Protein N6-(octanoyl)lysine [mitochondrion] + 2 Sulfur donor [mitochondrion]
   Genes: LIP5 [G8BMR9_TETPH]

309. octanoyl-[acp]:sulfur sulfurtransferase (No1)
   octanoyl-ACP [mitochondrion] + 2 S-adenosyl-L-methionine [mitochondrion] + 2 Sulfur donor [mitochondrion] + 5.2312e-08 prot_G8BMR9 [cytoplasm] => 2 L-methionine [mitochondrion] + Lipoyl-[acp] [mitochondrion] + 2 5'-Deoxyadenosine [mitochondrion]
   Genes: LIP5 [G8BMR9_TETPH]

310. octanoyl-[acp]:sulfur sulfurtransferase (reversible) (No1)
   2 L-methionine [mitochondrion] + Lipoyl-[acp] [mitochondrion] + 2 5'-Deoxyadenosine [mitochondrion] + 5.2312e-08 prot_G8BMR9 [cytoplasm] => octanoyl-ACP [mitochondrion] + 2 S-adenosyl-L-methionine [mitochondrion] + 2 Sulfur donor [mitochondrion]
   Genes: LIP5 [G8BMR9_TETPH]

311. octanoyl-[acp]:protein N6-octanoyltransferase (No1)
   octanoyl-ACP [mitochondrion] + Apoprotein [mitochondrion] + 2.0129e-05 prot_G8BRK5 [cytoplasm] => ACP1 [mitochondrion] + Protein N6-(octanoyl)lysine [mitochondrion]
   Genes: LIP2 [G8BRK5_TETPH]

312. octanoyl-[acp]:protein N6-octanoyltransferase (reversible) (No1)
   ACP1 [mitochondrion] + Protein N6-(octanoyl)lysine [mitochondrion] + 2.0129e-05 prot_G8BRK5 [cytoplasm] => octanoyl-ACP [mitochondrion] + Apoprotein [mitochondrion]
   Genes: LIP2 [G8BRK5_TETPH]

313. lipoyl-[acp]:protein N6-lipoyltransferase (No1)
   Apoprotein [mitochondrion] + Lipoyl-[acp] [mitochondrion] + 2.0129e-05 prot_G8BRK5 [cytoplasm] => ACP1 [mitochondrion] + Protein N6-(lipoyl)lysine [mitochondrion]
   Genes: LIP2 [G8BRK5_TETPH]

314. lipoyl-[acp]:protein N6-lipoyltransferase (reversible) (No1)
   ACP1 [mitochondrion] + Protein N6-(lipoyl)lysine [mitochondrion] + 2.0129e-05 prot_G8BRK5 [cytoplasm] => Apoprotein [mitochondrion] + Lipoyl-[acp] [mitochondrion]
   Genes: LIP2 [G8BRK5_TETPH]

315. L-alanylglycine transport via proton antiport (reversible)
   H+ [vacuole] + Ala-Gly [vacuole] => H+ [cytoplasm] + Ala-Gly [cytoplasm]

316. L-alanylglycine transport via proton antiport
   H+ [cytoplasm] + Ala-Gly [cytoplasm] => H+ [vacuole] + Ala-Gly [vacuole]

317. L-alanylglycine transport via proton antiport (reversible)
   H+ [cytoplasm] + Ala-Gly [cytoplasm] => H+ [extracellular] + Ala-Gly [extracellular]
   Genes: PTR2 [G8C1E9_TETPH]

318. L-alanylglycine transport via proton antiport
   H+ [extracellular] + Ala-Gly [extracellular] => H+ [cytoplasm] + Ala-Gly [cytoplasm]
   Genes: PTR2 [G8C1E9_TETPH]

319. Methionine aminopeptidase 2 (MAP 2) (MetAP 2) (EC 3.4.11.18) (Peptidase M) (No2)
   pmet_r_4156 [vacuole] + 1.177e-05 prot_G8BRL2 [cytoplasm] => L-methionine [vacuole] + L-alanine [vacuole]
   Genes: MAP1 [G8BRL2_TETPH]

320. Met-Ala transport via proton symport (extracellular to cytosol) (reversible)
   H+ [cytoplasm] + Met-Ala [cytoplasm] => H+ [extracellular] + Met-Ala [extracellular]
   Genes: PTR2 [G8C1E9_TETPH]

321. Met-Ala transport via proton symport (extracellular to cytosol)
   H+ [extracellular] + Met-Ala [extracellular] => H+ [cytoplasm] + Met-Ala [cytoplasm]
   Genes: PTR2 [G8C1E9_TETPH]

322. Methionine aminopeptidase 2 (MAP 2) (MetAP 2) (EC 3.4.11.18) (Peptidase M) (reversible) (No2)
   1.177e-05 prot_G8BRL2 [cytoplasm] + pmet_r_4156_REV [vacuole] => H2O [vacuole] + Met-Ala [vacuole]
   Genes: MAP1 [G8BRL2_TETPH]

323. L-methionine:oxidized-thioredoxin S-oxidoreductase (reversible), EC 1.8.4.14
   TRX1 + L-Methionine S-oxide => H2O + L-methionine + TRX1 disulphide  (cytoplasm)
   Genes: YKL069W [G8BRM6_TETPH]

324. L-methionine S-oxide transport via diffusion (extracellular) (reversible)
   L-Methionine S-oxide [cytoplasm] => L-Methionine S-oxide [extracellular]

325. L-methionine S-oxide transport via diffusion (extracellular)
   L-Methionine S-oxide [extracellular] => L-Methionine S-oxide [cytoplasm]

326. 2-keto-4-methylthiobutyrate transamination (No2)
   pmet_r_0026 + 2.584e-07 prot_G8BT02 => 2-oxoglutarate + L-methionine  (cytoplasm)
   Genes: ARO8 [G8BT02_TETPH]

327. 2-keto-4-methylthiobutyrate transamination (No3)
   pmet_r_0026 + 2.584e-07 prot_G8C1U1 => 2-oxoglutarate + L-methionine  (cytoplasm)
   Genes: ARO9 [G8C1U1_TETPH]

328. 3-Oxopropanoate:NAD+ oxidoreductase (decarboxylating, CoA-acetylating), EC 1.2.1.-, 1.2.1.18, 1.2.1.27
   coenzyme A + NAD + 3-oxopropanoate => acetyl-CoA + carbon dioxide + NADH  (cytoplasm)

329. 3-Oxopropanoate:NADP+ oxidoreductase (decarboxylating, CoA-acetylating), EC 1.2.1.-, 1.2.1.18
   coenzyme A + NADP(+) + 3-oxopropanoate => acetyl-CoA + carbon dioxide + NADPH  (cytoplasm)

330. 3-oxopropanoate carboxy-lyase, EC 4.1.1.-, 4.2.1.155
   H+ + 3-oxopropanoate => acetaldehyde + carbon dioxide  (cytoplasm)

331. acetaldehyde transport (reversible)
   acetaldehyde [cytoplasm] => acetaldehyde [mitochondrion]

332. acetaldehyde transport
   acetaldehyde [mitochondrion] => acetaldehyde [cytoplasm]

333. acetaldehyde transport (reversible)
   acetaldehyde [cytoplasm] => acetaldehyde [extracellular]

334. acetaldehyde transport
   acetaldehyde [extracellular] => acetaldehyde [cytoplasm]

335. 2-deoxy-D-ribose-5-phosphate acetaldehyde-lyase (D-glyceraldehyde-3-phosphate-forming) (reversible), EC 4.1.2.4
   acetaldehyde + glyceraldehyde 3-phosphate => 2-deoxy-D-ribose 5-phosphate  (cytoplasm)

336. 2-deoxy-D-ribose-5-phosphate acetaldehyde-lyase (D-glyceraldehyde-3-phosphate-forming), EC 4.1.2.4
   2-deoxy-D-ribose 5-phosphate => acetaldehyde + glyceraldehyde 3-phosphate  (cytoplasm)

337. glutaminase
   H2O + L-glutamine => ammonium + L-glutamate  (cytoplasm)
   Genes: SNO3 [YFL060C] or SNO2 [YNL334C]

338. L-glutamine transport
   H+ [vacuole] + L-glutamine [cytoplasm] => H+ [cytoplasm] + L-glutamine [vacuole]
   Genes: AVT1 [G8C130_TETPH]

339. L-glutamine transport
   L-glutamine [cytoplasm] => L-glutamine [nucleus]

340. L-glutamine transport (reversible)
   L-glutamine [nucleus] => L-glutamine [cytoplasm]

341. L-glutamine transport
   L-glutamine [cytoplasm] => L-glutamine [mitochondrion]

342. L-glutamine transport (reversible)
   L-glutamine [mitochondrion] => L-glutamine [cytoplasm]

343. L-glutamine transport (reversible)
   H+ [cytoplasm] + L-glutamine [cytoplasm] => H+ [extracellular] + L-glutamine [extracellular]
   Genes: AGP1 [YCL025C] or GNP1 [G8BMI1_TETPH] or GAP1 [YKR039W] or DIP5 [G8C0T0_TETPH]

344. L-glutamine transport
   H+ [extracellular] + L-glutamine [extracellular] => H+ [cytoplasm] + L-glutamine [cytoplasm]
   Genes: AGP1 [YCL025C] or GNP1 [G8BMI1_TETPH] or GAP1 [YKR039W] or DIP5 [G8C0T0_TETPH]

345. Glutamyl-tRNA(Gln) amidotransferase subunit B, mitochondrial (Glu-AdT subunit B) (EC 6.3.5.-) (Cytochrome c oxidase assembly factor PET112) (No1)
   ATP [mitochondrion] + H2O [mitochondrion] + L-glutamyl-tRNA(Gln) [mitochondrion] + L-glutamine [mitochondrion] + 4.3403e-05 prot_G8BZ85 [cytoplasm] => ADP [mitochondrion] + 2 H+ [mitochondrion] + L-glutamate [mitochondrion] + phosphate [mitochondrion] + Gln-tRNA(Gln) [mitochondrion]
   Genes: PET112 [G8BZ85_TETPH]

346. L-cysteine:sulfur-acceptor sulfurtransferase (reversible), EC 2.8.1.7
   L-alanine + (sulfur carrier)-SH => (sulfur carrier)-H + L-cysteine  (mitochondrion)
   Genes: NFS1 [G8BPW3_TETPH]

347. fumarate reductase (reversible), EC 1.3.1.6
   FAD + succinate => FADH2 + fumarate  (mitochondrion)
   Genes: FRD1 [YEL047C]

348. fumarate reductase, EC 1.3.1.6
   FADH2 + fumarate => FAD + succinate  (mitochondrion)
   Genes: FRD1 [YEL047C]

349. succinate:NAD+ oxidoreductase (No1)
   NAD [mitochondrion] + succinate [mitochondrion] + 4.2215e-07 prot_G8C1J1 [cytoplasm] => fumarate [mitochondrion] + H+ [mitochondrion] + NADH [mitochondrion]
   Genes: OSM1 [G8C1J1_TETPH]

350. succinate:NAD+ oxidoreductase (reversible) (No1)
   fumarate [mitochondrion] + H+ [mitochondrion] + NADH [mitochondrion] + 4.2215e-07 prot_G8C1J1 [cytoplasm] => NAD [mitochondrion] + succinate [mitochondrion]
   Genes: OSM1 [G8C1J1_TETPH]

351. 3-Oxalomalate transport via proton symport (reversible)
   H+ [cytoplasm] + 3-oxalomalate(3-) [cytoplasm] => H+ [extracellular] + 3-oxalomalate(3-) [extracellular]

352. 3-Oxalomalate transport via proton symport
   H+ [extracellular] + 3-oxalomalate(3-) [extracellular] => H+ [cytoplasm] + 3-oxalomalate(3-) [cytoplasm]

353. citrate hydroxymutase (No1)
   citrate [mitochondrion] + 1.382e-10 prot_G8BZK2 [cytoplasm] => isocitrate [mitochondrion]
   Genes: ACO2 [G8BZK2_TETPH]

354. citrate hydroxymutase (reversible) (No1)
   isocitrate [mitochondrion] + 1.382e-10 prot_G8BZK2 [cytoplasm] => citrate [mitochondrion]
   Genes: ACO2 [G8BZK2_TETPH]

355. citrate transport (reversible)
   citrate [cytoplasm] => citrate [extracellular]

356. citrate transport
   citrate [extracellular] => citrate [cytoplasm]

357. Phosphoenolpyruvate transport in via proton symport (reversible)
   H+ [cytoplasm] + phosphoenolpyruvate [cytoplasm] => H+ [extracellular] + phosphoenolpyruvate [extracellular]

358. Phosphoenolpyruvate transport in via proton symport
   H+ [extracellular] + phosphoenolpyruvate [extracellular] => H+ [cytoplasm] + phosphoenolpyruvate [cytoplasm]

359. 2-aminobutyrate transport (reversible)
   H+ [cytoplasm] + 2-aminobutanoate [cytoplasm] => H+ [extracellular] + 2-aminobutanoate [extracellular]

360. 2-aminobutyrate transport
   H+ [extracellular] + 2-aminobutanoate [extracellular] => H+ [cytoplasm] + 2-aminobutanoate [cytoplasm]

361. Pyridoxine:NADP+ 4-oxidoreductase (reversible), EC 1.1.1.65
   H+ + NADPH + pyridoxal => NADP(+) + pyridoxine  (cytoplasm)
   Genes: YPR127W [G8BSX4_TETPH]

362. (R)-2,3-Dihydroxy-3-methylbutanoate:NADP+ oxidoreductase (isomerizing), EC 1.1.1.86
   NADP(+) + (R)-2,3-dihydroxy-3-methylbutanoate => H+ + NADPH + 3-hydroxy-3-methyl-2-oxobutanoate  (cytoplasm)

363. (R)-2,3-Dihydroxy-3-methylbutanoate:NADP+ oxidoreductase (isomerizing) (reversible), EC 1.1.1.86
   H+ + NADPH + 3-hydroxy-3-methyl-2-oxobutanoate => NADP(+) + (R)-2,3-dihydroxy-3-methylbutanoate  (cytoplasm)

364. (R)-2,3-dihydroxy-3-methylbutanoate:NADP+ oxidoreductase (isomerizing), EC 1.1.1.383, 1.1.1.86
   NADP(+) + (R)-2,3-dihydroxy-3-methylbutanoate => H+ + NADPH + (2S)-2-acetolactate  (cytoplasm)

365. (2E,6E)-farnesoate,[reduced DPH---hemoprotein reductase]:oxygen oxidoreductase, EC 1.14.13.203
   H2O + NADP(+) + juvenile hormone III carboxylate => H+ + NADPH + oxygen + Farnesoic acid  (cytoplasm)

366. farnesal:NAD+ oxidoreductase (reversible), EC 1.2.1.3
   H+ + NADH + Farnesoic acid => H2O + NAD + 2-trans,6-trans-Farnesal  (cytoplasm)
   Genes: HFD1 [G8BW49_TETPH]

367. farnesal:NAD+ oxidoreductase, EC 1.2.1.3
   H2O + NAD + 2-trans,6-trans-Farnesal => H+ + NADH + Farnesoic acid  (cytoplasm)
   Genes: HFD1 [G8BW49_TETPH]

368. NADPH2:quinone oxidoreductase (reversible), EC 1.6.5.5
   NADP(+) + 2 1,4-benzosemiquinone => H+ + NADPH + 2 quinone  (cytoplasm)
   Genes: ZTA1 [G8C0F3_TETPH]

369. NADPH2:quinone oxidoreductase, EC 1.6.5.5
   H+ + NADPH + 2 quinone => NADP(+) + 2 1,4-benzosemiquinone  (cytoplasm)
   Genes: ZTA1 [G8C0F3_TETPH]

370. Fe(II):NADP+ oxidoreductase (reversible), EC 1.16.1.7
   H+ [cytoplasm] + 2 iron(2+) [cytoplasm] + NADP(+) [cytoplasm] => NADPH [cytoplasm] + 2 iron(3+) [extracellular]
   Genes: FRE8 [G8BX01_TETPH] or FRE2 [YKL220C] or FRE1 [G8BNA2_TETPH] or FRE4 [G8BQ95_TETPH] or FRE3 [YOR381W]

371. Fe(II):NADP+ oxidoreductase, EC 1.16.1.7
   NADPH [cytoplasm] + 2 iron(3+) [extracellular] => H+ [cytoplasm] + 2 iron(2+) [cytoplasm] + NADP(+) [cytoplasm]
   Genes: FRE8 [G8BX01_TETPH] or FRE2 [YKL220C] or FRE1 [G8BNA2_TETPH] or FRE4 [G8BQ95_TETPH] or FRE3 [YOR381W]

372. iron (II) transport
   iron(2+) [cytoplasm] => iron(2+) [mitochondrion]
   Genes: MRS3 [G8BPP9_TETPH] or MRS4 [YKR052C]

373. Fe(II):oxygen oxidoreductase; Fe2+:oxygen oxidoreductase, EC 1.16.3.1
   4 H+ + 4 iron(2+) + oxygen => 2 H2O + 4 iron(3+)  (mitochondrion)
   Genes: YFH1 [G8BQJ3_TETPH]

374. Fe(II):oxygen oxidoreductase; Fe2+:oxygen oxidoreductase (reversible), EC 1.16.3.1
   2 H2O + 4 iron(3+) => 4 H+ + 4 iron(2+) + oxygen  (mitochondrion)
   Genes: YFH1 [G8BQJ3_TETPH]

375. Fe(II):NADP+ oxidoreductase (reversible), EC 1.16.1.7
   H+ [cytoplasm] + 2 iron(2+) [cytoplasm] + NADP(+) [cytoplasm] => NADPH [cytoplasm] + 2 iron(3+) [vacuole]
   Genes: FRE6 [G8BUS0_TETPH]

376. Fe(II):NADP+ oxidoreductase, EC 1.16.1.7
   NADPH [cytoplasm] + 2 iron(3+) [vacuole] => H+ [cytoplasm] + 2 iron(2+) [cytoplasm] + NADP(+) [cytoplasm]
   Genes: FRE6 [G8BUS0_TETPH]

377. Xylitol:NADP+ 4-oxidoreductase (L-xylulose-forming) (reversible), EC 1.1.1.10
   NADP(+) + xylitol => H+ + NADPH + L-xylulose  (cytoplasm)

378. Xylitol:NADP+ 4-oxidoreductase (L-xylulose-forming), EC 1.1.1.10
   H+ + NADPH + L-xylulose => NADP(+) + xylitol  (cytoplasm)

379. xylitol transport (reversible)
   xylitol [cytoplasm] => xylitol [extracellular]
   Genes: HXT15 [YDL245C] or FPS1 [G8BUS4_TETPH]

380. xylitol transport
   xylitol [extracellular] => xylitol [cytoplasm]
   Genes: HXT15 [YDL245C] or FPS1 [G8BUS4_TETPH]

381. pyridoxine symport (reversible)
   H+ [cytoplasm] + pyridoxine [cytoplasm] => H+ [extracellular] + pyridoxine [extracellular]
   Genes: TPN1 [G8BWU4_TETPH]

382. pyridoxine symport
   H+ [extracellular] + pyridoxine [extracellular] => H+ [cytoplasm] + pyridoxine [cytoplasm]
   Genes: TPN1 [G8BWU4_TETPH]

383. 4-hydroxybenzoate formation
   4-hydroxybenzoyl-CoA + H2O => 4-hydroxybenzoate + coenzyme A + H+  (mitochondrion)

384. 4-hydroxybenzoate transport (reversible)
   4-hydroxybenzoate [mitochondrion] => 4-hydroxybenzoate [cytoplasm]

385. 4-hydroxybenzoate transport
   4-hydroxybenzoate [cytoplasm] => 4-hydroxybenzoate [mitochondrion]

386. acyl carrier protein synthase, EC 2.7.8.7
   coenzyme A + H2O => adenosine 3',5'-bismonophosphate + 2 H+ + pantetheine 4'-phosphate  (mitochondrion)
   Genes: PPT2 [G8BVS4_TETPH]

387. panthetheine-phosphate adenylyltransferase
   ATP + H+ + pantetheine 4'-phosphate => 3'-dephospho-CoA + diphosphate  (mitochondrion)

388. panthetheine 4'-phosphate transport (reversible)
   pantetheine 4'-phosphate [mitochondrion] => pantetheine 4'-phosphate [cytoplasm]

389. panthetheine 4'-phosphate transport
   pantetheine 4'-phosphate [cytoplasm] => pantetheine 4'-phosphate [mitochondrion]

390. glycine C-acetyltransferase
   coenzyme A + L-2-amino-3-oxobutanoate => acetyl-CoA + L-glycine  (cytoplasm)

391. lactaldehyde dehydrogenase
   (S)-lactaldehyde + H2O + NAD => (S)-lactate + 2 H+ + NADH  (cytoplasm)
   Genes: Tetrapisispora_phaffii@Seq_3684 or GRE2 [YOL151W]

392. NADH dehydrogenase, cytosolic/mitochondrial, EC 1.6.5.9
   H+ [cytoplasm] + NADH [cytoplasm] + ubiquinone-6 [mitochondrion] => NAD [cytoplasm] + ubiquinol-6 [mitochondrion]
   Genes: NDE2 [YDL085W] or NDE1 [G8BW15_TETPH]

393. NADH:ubiquinone oxidoreductase, EC 1.6.5.9
   H+ + NADH + ubiquinone-6 => NAD + ubiquinol-6  (mitochondrion)
   Genes: NDI1 [G8BQW7_TETPH]

394. nucleoside diphosphatase, EC 3.6.1.42
   H2O + UDP => H+ + phosphate + UMP  (Golgi)
   Genes: GDA1 [G8BUN1_TETPH]

395. UMP transport (reversible)
   UMP [Golgi] => UMP [cytoplasm]

396. UMP transport
   UMP [cytoplasm] => UMP [nucleus]

397. UMP transport (reversible)
   UMP [nucleus] => UMP [cytoplasm]

398. RNA pseudoreaction
   0.0445348 AMP + 0.0432762 CMP + 0.0445348 GMP + 0.0579921 UMP => RNA  (cytoplasm)

399. UMP transport
   UMP [cytoplasm] => UMP [Golgi]

400. UMP transport
   UMP [cytoplasm] => UMP [endoplasmic reticulum]

401. UDP-N-acetyl-D-glucosamine:dolichyl-phosphate N-acetyl-D-glucosamine phosphotransferase (reversible), EC 2.7.8.15
   N-Acetyl-D-glucosaminyldiphosphodolichol + UMP => dolichyl phosphate + UDP-N-acetyl-alpha-D-glucosamine  (endoplasmic reticulum)
   Genes: ALG7 [G8C161_TETPH]

402. UDP-N-acetyl-D-glucosamine:dolichyl-phosphate N-acetyl-D-glucosamine phosphotransferase, EC 2.7.8.15
   dolichyl phosphate + UDP-N-acetyl-alpha-D-glucosamine => N-Acetyl-D-glucosaminyldiphosphodolichol + UMP  (endoplasmic reticulum)
   Genes: ALG7 [G8C161_TETPH]

403. UMP transport (reversible)
   UMP [endoplasmic reticulum] => UMP [cytoplasm]

404. UMP transport (reversible)
   UMP [cytoplasm] => UMP [extracellular]

405. UMP transport
   UMP [extracellular] => UMP [cytoplasm]

406. UDPglucose:dolichyl-phosphate beta-D-glucosyltransferase, EC 2.4.1.117
   dolichyl phosphate + UDP-D-glucose => UDP + Dolichyl beta-D-glucosyl phosphate  (endoplasmic reticulum)
   Genes: ALG5 [G8BTY0_TETPH]

407. UDPglucose:dolichyl-phosphate beta-D-glucosyltransferase (reversible), EC 2.4.1.117
   UDP + Dolichyl beta-D-glucosyl phosphate => dolichyl phosphate + UDP-D-glucose  (endoplasmic reticulum)
   Genes: ALG5 [G8BTY0_TETPH]

408. dolichol phosphate transport (reversible)
   dolichyl phosphate [endoplasmic reticulum] => dolichyl phosphate [cytoplasm]

409. dolichol phosphate transport
   dolichyl phosphate [cytoplasm] => dolichyl phosphate [endoplasmic reticulum]

410. Dolichyl-diphosphate phosphohydrolase (reversible), EC 3.6.1.43
   dolichyl phosphate + phosphate => H2O + Dolichyl diphosphate  (endoplasmic reticulum)
   Genes: CAX4 [G8BZC8_TETPH]

411. Dolichyl-diphosphate phosphohydrolase, EC 3.6.1.43
   H2O + Dolichyl diphosphate => dolichyl phosphate + phosphate  (endoplasmic reticulum)
   Genes: CAX4 [G8BZC8_TETPH]

412. dolichyl beta-D-glucosyl phosphate:D-Glc-alpha-(1->3)-D-Glc-alpha-(1->3)-D-Man-alpha-(1->2)-D-Man-alpha-(1->2)-D-Man-alpha-(1->3)-[D-Man-alpha-(1->2)-D-Man-alpha-(1->3)-[D-Man-alpha-(1->2)-D-Man-alpha-(1->6)]-D-Man-alpha-(1->6)]-D-Man-beta-(1->4)-D-GlcNAc-beta-(1->4)-D-GlcNAc-diphosphodolichol alpha-1,2-glucosyltransferase (reversible) (No1)
   dolichyl phosphate [endoplasmic reticulum] + H+ [endoplasmic reticulum] + G00008 [endoplasmic reticulum] + 5.848e-07 prot_G8BNV4 [cytoplasm] => Dolichyl beta-D-glucosyl phosphate [endoplasmic reticulum] + G10599 [endoplasmic reticulum]
   Genes: DIE2 [G8BNV4_TETPH]

413. dolichyl beta-D-glucosyl phosphate:D-Glc-alpha-(1->3)-D-Glc-alpha-(1->3)-D-Man-alpha-(1->2)-D-Man-alpha-(1->2)-D-Man-alpha-(1->3)-[D-Man-alpha-(1->2)-D-Man-alpha-(1->3)-[D-Man-alpha-(1->2)-D-Man-alpha-(1->6)]-D-Man-alpha-(1->6)]-D-Man-beta-(1->4)-D-GlcNAc-beta-(1->4)-D-GlcNAc-diphosphodolichol alpha-1,2-glucosyltransferase (No1)
   Dolichyl beta-D-glucosyl phosphate [endoplasmic reticulum] + G10599 [endoplasmic reticulum] + 5.848e-07 prot_G8BNV4 [cytoplasm] => dolichyl phosphate [endoplasmic reticulum] + H+ [endoplasmic reticulum] + G00008 [endoplasmic reticulum]
   Genes: DIE2 [G8BNV4_TETPH]

414. Alpha-1,2-mannosyltransferase ALG9 (EC 2.4.1.259) (EC 2.4.1.261) (Asparagine-linked glycosylation protein 9) (Dol-P-Man:Man(6)GlcNAc(2)-PP-Dol alpha-1,2-mannosyltransferase) (Dol-P-Man:Man(8)GlcNAc(2)-PP-Dol alpha-1,2-mannosyltransferase) (reversible) (No1)
   dolichyl phosphate [endoplasmic reticulum] + H+ [endoplasmic reticulum] + G10596 [endoplasmic reticulum] + 5.848e-07 prot_G8C2E9 [cytoplasm] => dolichyl D-mannosyl phosphate [endoplasmic reticulum] + G10595 [endoplasmic reticulum]
   Genes: ALG9 [G8C2E9_TETPH]

415. Alpha-1,2-mannosyltransferase ALG9 (EC 2.4.1.259) (EC 2.4.1.261) (Asparagine-linked glycosylation protein 9) (Dol-P-Man:Man(6)GlcNAc(2)-PP-Dol alpha-1,2-mannosyltransferase) (Dol-P-Man:Man(8)GlcNAc(2)-PP-Dol alpha-1,2-mannosyltransferase) (No1)
   dolichyl D-mannosyl phosphate [endoplasmic reticulum] + G10595 [endoplasmic reticulum] + 5.848e-07 prot_G8C2E9 [cytoplasm] => dolichyl phosphate [endoplasmic reticulum] + H+ [endoplasmic reticulum] + G10596 [endoplasmic reticulum]
   Genes: ALG9 [G8C2E9_TETPH]

416. Alpha-1,2-mannosyltransferase ALG9 (EC 2.4.1.259) (EC 2.4.1.261) (Asparagine-linked glycosylation protein 9) (Dol-P-Man:Man(6)GlcNAc(2)-PP-Dol alpha-1,2-mannosyltransferase) (Dol-P-Man:Man(8)GlcNAc(2)-PP-Dol alpha-1,2-mannosyltransferase) (reversible) (No1)
   dolichyl phosphate [endoplasmic reticulum] + G00007 [endoplasmic reticulum] + 5.848e-07 prot_G8C2E9 [cytoplasm] => dolichyl D-mannosyl phosphate [endoplasmic reticulum] + G10597 [endoplasmic reticulum]
   Genes: ALG9 [G8C2E9_TETPH]

417. Alpha-1,2-mannosyltransferase ALG9 (EC 2.4.1.259) (EC 2.4.1.261) (Asparagine-linked glycosylation protein 9) (Dol-P-Man:Man(6)GlcNAc(2)-PP-Dol alpha-1,2-mannosyltransferase) (Dol-P-Man:Man(8)GlcNAc(2)-PP-Dol alpha-1,2-mannosyltransferase) (No1)
   dolichyl D-mannosyl phosphate [endoplasmic reticulum] + G10597 [endoplasmic reticulum] + 5.848e-07 prot_G8C2E9 [cytoplasm] => dolichyl phosphate [endoplasmic reticulum] + G00007 [endoplasmic reticulum]
   Genes: ALG9 [G8C2E9_TETPH]

418. Dol-P-Man:Man(7)GlcNAc(2)-PP-Dol alpha-1,6-mannosyltransferase (EC 2.4.1.260) (Asparagine-linked glycosylation protein 12) (Dolichyl-P-Man:Man(7)GlcNAc(2)-PP-dolichyl-alpha-1,6-mannosyltransferase) (Extracellular mutant protein 39) (Mannosyltransferase ALG12) (reversible) (No1)
   dolichyl phosphate [endoplasmic reticulum] + G10597 [endoplasmic reticulum] + 5.848e-07 prot_G8C0P2 [cytoplasm] => dolichyl D-mannosyl phosphate [endoplasmic reticulum] + G10596 [endoplasmic reticulum]
   Genes: ALG12 [G8C0P2_TETPH]

419. Dol-P-Man:Man(7)GlcNAc(2)-PP-Dol alpha-1,6-mannosyltransferase (EC 2.4.1.260) (Asparagine-linked glycosylation protein 12) (Dolichyl-P-Man:Man(7)GlcNAc(2)-PP-dolichyl-alpha-1,6-mannosyltransferase) (Extracellular mutant protein 39) (Mannosyltransferase ALG12) (No1)
   dolichyl D-mannosyl phosphate [endoplasmic reticulum] + G10596 [endoplasmic reticulum] + 5.848e-07 prot_G8C0P2 [cytoplasm] => dolichyl phosphate [endoplasmic reticulum] + G10597 [endoplasmic reticulum]
   Genes: ALG12 [G8C0P2_TETPH]

420. dolichyl beta-D-glucosyl phosphate:D-Man-alpha-(1->2)-D-Man-alpha-(1->2)-D-Man-alpha-(1->3)-[D-Man-alpha-(1->2)-D-Man-alpha-(1->3)-[D-Man-alpha-(1->2)-D-Man-alpha-(1->6)]-D-Man-alpha-(1->6)]-D-Man-beta-(1->4)-D-GlcNAc-beta-(1->4)-D-GlcNAc-diphosphodolichol alpha-1,3-glucosyltransferase (reversible) (No1)
   dolichyl phosphate [endoplasmic reticulum] + H+ [endoplasmic reticulum] + G10598 [endoplasmic reticulum] + 5.848e-07 prot_G8BYB6 [cytoplasm] => Dolichyl beta-D-glucosyl phosphate [endoplasmic reticulum] + G00007 [endoplasmic reticulum]
   Genes: ALG6 [G8BYB6_TETPH]

421. dolichyl beta-D-glucosyl phosphate:D-Man-alpha-(1->2)-D-Man-alpha-(1->2)-D-Man-alpha-(1->3)-[D-Man-alpha-(1->2)-D-Man-alpha-(1->3)-[D-Man-alpha-(1->2)-D-Man-alpha-(1->6)]-D-Man-alpha-(1->6)]-D-Man-beta-(1->4)-D-GlcNAc-beta-(1->4)-D-GlcNAc-diphosphodolichol alpha-1,3-glucosyltransferase (No1)
   Dolichyl beta-D-glucosyl phosphate [endoplasmic reticulum] + G00007 [endoplasmic reticulum] + 5.848e-07 prot_G8BYB6 [cytoplasm] => dolichyl phosphate [endoplasmic reticulum] + H+ [endoplasmic reticulum] + G10598 [endoplasmic reticulum]
   Genes: ALG6 [G8BYB6_TETPH]

422. dolichyl beta-D-glucosyl phosphate:D-Glc-alpha-(1->3)-D-Man-alpha-(1->2)-D-Man-alpha-(1->2)-D-Man-alpha-(1->3)-[D-Man-alpha-(1->2)-D-Man-alpha-(1->3)-[D-Man-alpha-(1->2)-D-Man-alpha-(1->6)]-D-Man-alpha-(1->6)]-D-Man-beta-(1->4)-D-GlcNAc-beta-(1->4)-D-GlcNAc-diphosphodolichol alpha-1,3-glucosyltransferase (reversible) (No1)
   dolichyl phosphate [endoplasmic reticulum] + H+ [endoplasmic reticulum] + G10599 [endoplasmic reticulum] + 5.848e-07 prot_G8BYL8 [cytoplasm] => Dolichyl beta-D-glucosyl phosphate [endoplasmic reticulum] + G10598 [endoplasmic reticulum]
   Genes: ALG8 [G8BYL8_TETPH]

423. dolichyl beta-D-glucosyl phosphate:D-Glc-alpha-(1->3)-D-Man-alpha-(1->2)-D-Man-alpha-(1->2)-D-Man-alpha-(1->3)-[D-Man-alpha-(1->2)-D-Man-alpha-(1->3)-[D-Man-alpha-(1->2)-D-Man-alpha-(1->6)]-D-Man-alpha-(1->6)]-D-Man-beta-(1->4)-D-GlcNAc-beta-(1->4)-D-GlcNAc-diphosphodolichol alpha-1,3-glucosyltransferase (No1)
   Dolichyl beta-D-glucosyl phosphate [endoplasmic reticulum] + G10598 [endoplasmic reticulum] + 5.848e-07 prot_G8BYL8 [cytoplasm] => dolichyl phosphate [endoplasmic reticulum] + H+ [endoplasmic reticulum] + G10599 [endoplasmic reticulum]
   Genes: ALG8 [G8BYL8_TETPH]

424. GPI mannosyltransferase 4 (EC 2.4.1.-) (GPI mannosyltransferase IV) (GPI-MT-IV) (reversible) (No1)
   dolichyl phosphate [endoplasmic reticulum] + H+ [endoplasmic reticulum] + G00140 [endoplasmic reticulum] + 5.848e-07 prot_G8BTL1 [cytoplasm] => dolichyl D-mannosyl phosphate [endoplasmic reticulum] + G00149 [endoplasmic reticulum]
   Genes: SMP3 [G8BTL1_TETPH]

425. GPI mannosyltransferase 4 (EC 2.4.1.-) (GPI mannosyltransferase IV) (GPI-MT-IV) (No1)
   dolichyl D-mannosyl phosphate [endoplasmic reticulum] + G00149 [endoplasmic reticulum] + 5.848e-07 prot_G8BTL1 [cytoplasm] => dolichyl phosphate [endoplasmic reticulum] + H+ [endoplasmic reticulum] + G00140 [endoplasmic reticulum]
   Genes: SMP3 [G8BTL1_TETPH]

426. Dolichyl-diphosphooligosaccharide--protein glycosyltransferase subunit STT3 (Oligosaccharyl transferase subunit STT3) (EC 2.4.99.18)
   Protein asparagine + G00008 => H+ + Dolichyl diphosphate + G00009  (endoplasmic reticulum)
   Genes: STT3 [G8BZH1_TETPH]

427. Dolichyl-diphosphooligosaccharide--protein glycosyltransferase subunit STT3 (Oligosaccharyl transferase subunit STT3) (EC 2.4.99.18) (reversible)
   H+ + Dolichyl diphosphate + G00009 => Protein asparagine + G00008  (endoplasmic reticulum)
   Genes: STT3 [G8BZH1_TETPH]

428. Mannosyl-oligosaccharide glucosidase (EC 3.2.1.106) (Processing A-glucosidase I) (Glucosidase I)
   H2O + G00009 => G00171 + D-glucose  (endoplasmic reticulum)
   Genes: CWH41 [G8BZH7_TETPH]

429. Glucosidase 2 subunit alpha (EC 3.2.1.84) (Alpha-glucosidase II subunit alpha) (Glucosidase II subunit alpha) (Reversal of TOR2 lethality protein 2)
   H2O + G00171 => D-glucose + G00010  (endoplasmic reticulum)
   Genes: ROT2 [G8BPK4_TETPH]

430. Glucosidase 2 subunit alpha (EC 3.2.1.84) (Alpha-glucosidase II subunit alpha) (Glucosidase II subunit alpha) (Reversal of TOR2 lethality protein 2) (reversible)
   D-glucose + G00010 => H2O + G00171  (endoplasmic reticulum)
   Genes: ROT2 [G8BPK4_TETPH]

431. Mannosyl-oligosaccharide glucosidase (EC 3.2.1.106) (Processing A-glucosidase I) (Glucosidase I) (reversible)
   G00171 + D-glucose => H2O + G00009  (endoplasmic reticulum)
   Genes: CWH41 [G8BZH7_TETPH]

432. Glucosidase 2 subunit alpha (EC 3.2.1.84) (Alpha-glucosidase II subunit alpha) (Glucosidase II subunit alpha) (Reversal of TOR2 lethality protein 2) (reversible)
   D-glucose + G00011 => H2O + G00010  (endoplasmic reticulum)
   Genes: ROT2 [G8BPK4_TETPH]

433. Glucosidase 2 subunit alpha (EC 3.2.1.84) (Alpha-glucosidase II subunit alpha) (Glucosidase II subunit alpha) (Reversal of TOR2 lethality protein 2)
   H2O + G00010 => D-glucose + G00011  (endoplasmic reticulum)
   Genes: ROT2 [G8BPK4_TETPH]

434. Endoplasmic reticulum mannosyl-oligosaccharide 1,2-alpha-mannosidase (EC 3.2.1.113) (ER alpha-1,2-mannosidase) (Man(9)-alpha-mannosidase) (arm)
   4 H2O + G00011 => pmet_r_4271  (endoplasmic reticulum)
   Genes: MNS1 [G8BZR0_TETPH] or MNL2 [G8BS64_TETPH]